# Aminoacyl-tRNA biosynthesis - Myotis brandtii (Brandt's bat)
KEGG pathway myb00970
Organism: Myotis brandtii (Brandt's bat) (Eukaryotes > Animals > Mammals > Chiroptera)
Genes are placed on KEGG's reference pathway by orthology. The organism may not use every step.
Class: Genetic Information Processing > Translation

## Reactions
  L-Tyrosine => L-Tyrosyl-tRNA(Tyr). ATP + L-Tyrosine + tRNA(Tyr) <=> AMP + Diphosphate + L-Tyrosyl-tRNA(Tyr) (R02918, EC 6.1.1.1). Catalysed by tyrosyl-tRNA synthetase: YARS2 (102240828), YARS1 (102247490).
  L-Alanine => L-Alanyl-tRNA. ATP + L-Alanine + tRNA(Ala) <=> AMP + Diphosphate + L-Alanyl-tRNA (R03038, EC 6.1.1.7). Catalysed by alanyl-tRNA synthetase: AARS2 (102252855), AARS1 (102251379), 102254512.
  L-Arginine => L-Arginyl-tRNA(Arg). ATP + L-Arginine + tRNA(Arg) <=> AMP + Diphosphate + L-Arginyl-tRNA(Arg) (R03646, EC 6.1.1.19). Catalysed by arginyl-tRNA synthetase: RARS1 (102263222), RARS2 (102247984).
  L-Asparagine => L-Asparaginyl-tRNA(Asn). ATP + L-Asparagine + tRNA(Asn) <=> AMP + Diphosphate + L-Asparaginyl-tRNA(Asn) (R03648, EC 6.1.1.22). Catalysed by asparaginyl-tRNA synthetase: NARS1 (102251926), NARS2 (102255359).
  L-Asparaginyl-tRNA(Asn) => L-Aspartyl-tRNA(Asn). L-Asparaginyl-tRNA(Asn) + L-Glutamate + Orthophosphate + ADP <=> L-Aspartyl-tRNA(Asn) + L-Glutamine + ATP + H2O (R04212, EC 6.3.5.6). Catalysed by aspartyl-tRNA(Asn)/glutamyl-tRNA(Gln) amidotransferase subunit A: QRSL1 (102259481); aspartyl-tRNA(Asn)/glutamyl-tRNA(Gln) amidotransferase subunit B: GATB (102250441).
  L-Cysteine => L-Cysteinyl-tRNA(Cys). ATP + L-Cysteine + tRNA(Cys) <=> AMP + Diphosphate + L-Cysteinyl-tRNA(Cys) (R03650, EC 6.1.1.16). Catalysed by cysteinyl-tRNA synthetase: CARS2 (102242232), CARS1 (102252012).
  L-Glutamine => Glutaminyl-tRNA. ATP + L-Glutamine + tRNA(Gln) <=> AMP + Diphosphate + Glutaminyl-tRNA (R03652, EC 6.1.1.18). Catalysed by glutaminyl-tRNA synthetase: QARS1 (102258519).
  Glutaminyl-tRNA => L-Glutamyl-tRNA(Gln). Glutaminyl-tRNA + L-Glutamate + Orthophosphate + ADP <=> L-Glutamyl-tRNA(Gln) + L-Glutamine + ATP + H2O (R03905, EC 6.3.5.7). Catalysed by aspartyl-tRNA(Asn)/glutamyl-tRNA(Gln) amidotransferase subunit A: QRSL1; aspartyl-tRNA(Asn)/glutamyl-tRNA(Gln) amidotransferase subunit B: GATB.
  Glycine => Glycyl-tRNA(Gly). ATP + Glycine + tRNA(Gly) <=> AMP + Diphosphate + Glycyl-tRNA(Gly) (R03654, EC 6.1.1.14). Catalysed by glycyl-tRNA synthetase: GARS1 (102257680).
  L-Histidine => L-Histidyl-tRNA(His). ATP + L-Histidine + tRNA(His) <=> AMP + Diphosphate + L-Histidyl-tRNA(His) (R03655, EC 6.1.1.21). Catalysed by histidyl-tRNA synthetase: HARS2 (102249098), HARS1 (102247901).
  L-Isoleucine => L-Isoleucyl-tRNA(Ile). ATP + L-Isoleucine + tRNA(Ile) <=> AMP + Diphosphate + L-Isoleucyl-tRNA(Ile) (R03656, EC 6.1.1.5). Catalysed by isoleucyl-tRNA synthetase: IARS1 (102246712), IARS2 (102256045).
  L-Leucine => L-Leucyl-tRNA. ATP + L-Leucine + tRNA(Leu) <=> AMP + Diphosphate + L-Leucyl-tRNA (R03657, EC 6.1.1.4). Catalysed by leucyl-tRNA synthetase: LARS1 (102243263), LARS2 (102250091).
  L-Lysine => L-Lysyl-tRNA. ATP + L-Lysine + tRNA(Lys) <=> AMP + Diphosphate + L-Lysyl-tRNA (R03658, EC 6.1.1.6). Catalysed by lysyl-tRNA synthetase, class II: KARS1 (102255049).
  L-Methionine => L-Methionyl-tRNA. ATP + L-Methionine + tRNA(Met) <=> AMP + Diphosphate + L-Methionyl-tRNA (R03659, EC 6.1.1.10). Catalysed by methionyl-tRNA synthetase: MARS2 (102260641), MARS1 (102255737).
  L-Methionyl-tRNA + 10-Formyltetrahydrofolate <=> Tetrahydrofolate + N-Formylmethionyl-tRNA (R03940, EC 2.1.2.9). Catalysed by methionyl-tRNA formyltransferase: MTFMT (102238833).
  L-Phenylalanine => L-Phenylalanyl-tRNA(Phe). ATP + L-Phenylalanine + tRNA(Phe) <=> AMP + Diphosphate + L-Phenylalanyl-tRNA(Phe) (R03660, EC 6.1.1.20). Catalysed by phenylalanyl-tRNA synthetase alpha chain: FARSA (102256963), FARS2 (102251914); phenylalanyl-tRNA synthetase beta chain: FARSB (102243426).
  L-Proline => L-Prolyl-tRNA(Pro). ATP + L-Proline + tRNA(Pro) <=> AMP + Diphosphate + L-Prolyl-tRNA(Pro) (R03661, EC 6.1.1.15). Catalysed by prolyl-tRNA synthetase: PARS2 (102240370); bifunctional glutamyl/prolyl-tRNA synthetase: EPRS1 (102250374).
  L-Serine => L-Seryl-tRNA(Ser). ATP + L-Serine + tRNA(Ser) <=> AMP + Diphosphate + L-Seryl-tRNA(Ser) (R03662, EC 6.1.1.11). Catalysed by seryl-tRNA synthetase: SARS2 (102260197), SARS1 (102240792).
  L-Threonine => L-Threonyl-tRNA(Thr). ATP + L-Threonine + tRNA(Thr) <=> AMP + Diphosphate + L-Threonyl-tRNA(Thr) (R03663, EC 6.1.1.3). Catalysed by threonyl-tRNA synthetase: TARS2 (102263612), TARS1 (102241564), TARS3 (102248242).
  L-Tryptophan => L-Tryptophanyl-tRNA(Trp). ATP + L-Tryptophan + tRNA(Trp) <=> AMP + Diphosphate + L-Tryptophanyl-tRNA(Trp) (R03664, EC 6.1.1.2). Catalysed by tryptophanyl-tRNA synthetase: WARS2 (102251856), WARS1 (102243308).
  L-Valine => L-Valyl-tRNA(Val). ATP + L-Valine + tRNA(Val) <=> AMP + Diphosphate + L-Valyl-tRNA(Val) (R03665, EC 6.1.1.9). Catalysed by valyl-tRNA synthetase: VARS1 (102256252), VARS2 (102247228).
  L-Aspartate => L-Aspartyl-tRNA(Asp). tRNA(Asp) + L-Aspartate + ATP <=> L-Aspartyl-tRNA(Asp) + Diphosphate + AMP (R05577, EC 6.1.1.12). Catalysed by aspartyl-tRNA synthetase: DARS2 (102239503); aspartyl-tRNA synthetase: DARS1 (102264200).
  L-Glutamate => L-Glutamyl-tRNA(Glu). tRNA(Glu) + L-Glutamate + ATP <=> L-Glutamyl-tRNA(Glu) + Diphosphate + AMP (R05578, EC 6.1.1.17). Catalysed by glutamyl-tRNA synthetase: EARS2 (102259274); bifunctional glutamyl/prolyl-tRNA synthetase: EPRS1.
  L-Serine => L-Seryl-tRNA(Sec). ATP + L-Serine + tRNA(Sec) <=> AMP + Diphosphate + L-Seryl-tRNA(Sec) (R08218, EC 6.1.1.11). Catalysed by seryl-tRNA synthetase: SARS2, SARS1.
  L-Seryl-tRNA(Sec) => O-Phosphoseryl-tRNA(Sec). L-Seryl-tRNA(Sec) + ATP <=> O-Phosphoseryl-tRNA(Sec) + ADP (R08223, EC 2.7.1.164). Catalysed by O-phosphoseryl-tRNA(Sec) kinase: PSTK (102256958).
  O-Phosphoseryl-tRNA(Sec) => L-Selenocysteinyl-tRNA(Sec). O-Phosphoseryl-tRNA(Sec) + Selenophosphoric acid + H2O <=> L-Selenocysteinyl-tRNA(Sec) + 2 Orthophosphate (R08224, EC 2.9.1.2). Catalysed by O-phospho-L-seryl-tRNASec:L-selenocysteinyl-tRNA synthase: SEPSECS (102249462).

## Other genes on the map
  tRNA-Ala: tRNA-Ala [K14218]
  tRNA-Arg: tRNA-Arg [K14219]
  tRNA-Asn: tRNA-Asn [K14220]
  tRNA-Asp: tRNA-Asp [K14221]
  tRNA-Cys: tRNA-Cys [K14222]
  tRNA-Gln: tRNA-Gln [K14223]
  tRNA-Glu: tRNA-Glu [K14224]
  tRNA-Gly: tRNA-Gly [K14225]
  tRNA-His: tRNA-His [K14226]
  tRNA-Ile: tRNA-Ile [K14227]
  tRNA-Leu-1: tRNA-Leu [K14228]
  tRNA-Leu-2: tRNA-Leu [K14228]
  tRNA-Lys: tRNA-Lys [K14229]
  tRNA-Met: tRNA-Met [K14230]
  tRNA-Phe: tRNA-Phe [K14231]
  tRNA-Pro: tRNA-Pro [K14232]
  tRNA-Ser-1: tRNA-Ser [K14233]
  tRNA-Ser-2: tRNA-Ser [K14233]
  tRNA-Thr: tRNA-Thr [K14234]
  tRNA-Trp: tRNA-Trp [K14235]
  tRNA-Tyr: tRNA-Tyr [K14236]
  tRNA-Val: tRNA-Val [K14237]

## Compounds on the reference map, across all species
L-Glutamate; Glycine; L-Alanine; L-Lysine; L-Aspartate; L-Arginine; L-Glutamine; L-Serine; L-Methionine; L-Tryptophan; L-Phenylalanine; L-Tyrosine; L-Cysteine; Tetrahydrofolate; L-Leucine; L-Histidine; L-Proline; L-Asparagine; L-Valine; L-Threonine; 10-Formyltetrahydrofolate; L-Isoleucine; L-Alanyl-tRNA; O-Phospho-L-serine; L-Lysyl-tRNA; L-Leucyl-tRNA; L-Arginyl-tRNA(Arg); Glutaminyl-tRNA; Glycyl-tRNA(Gly); L-Methionyl-tRNA; L-Seryl-tRNA(Ser); L-Valyl-tRNA(Val); L-Prolyl-tRNA(Pro); L-Tyrosyl-tRNA(Tyr); L-Aspartyl-tRNA(Asp); L-Glutamyl-tRNA(Glu); L-Histidyl-tRNA(His); L-Threonyl-tRNA(Thr); L-Cysteinyl-tRNA(Cys); L-Isoleucyl-tRNA(Ile); N-Formylmethionyl-tRNA; L-Asparaginyl-tRNA(Asn); L-Phenylalanyl-tRNA(Phe); L-Tryptophanyl-tRNA(Trp); L-Glutamyl-tRNA(Gln); L-Aspartyl-tRNA(Asn); L-Seryl-tRNA(Sec); L-Selenocysteinyl-tRNA(Sec); L-Pyrrolysine; O-Phosphoseryl-tRNA(Sec); O-Phosphoseryl-tRNA(Cys); L-Pyrrolysyl-tRNA(Pyl)

## Related pathways
  Alanine, aspartate and glutamate metabolism; Glycine, serine and threonine metabolism; Cysteine and methionine metabolism; Valine, leucine and isoleucine biosynthesis; Arginine and proline metabolism; Histidine metabolism; Tryptophan metabolism; Phenylalanine, tyrosine and tryptophan biosynthesis
